UPK3A: predicted functional interactions
Reactome functional interaction network. Organism: Homo sapiens.

UPK3A has a predicted functional interaction (classifier score) with UPK1B (0.94).